L-methionine biosynthesis via salvage pathway in Qipengyuania pelagi

Class: Amino-acid biosynthesis. Proteins placed by automatic annotation (unreviewed entries).

Sub-pathway: S-methyl-5-thio-alpha-D-ribose 1-phosphate from S-methyl-5'-thioadenosine (phosphorylase route)
Step 1 of 1: S-methyl-5'-thioadenosine phosphorylase (EC 2.4.2.28). Genes: mtnP (GRI47_13410, A0A844YC41)
  S-methyl-5'-thioadenosine + phosphate = 5-(methylsulfanyl)-alpha-D-ribose 1-phosphate + adenine [RHEA:11852]
